Phytoene biosynthesis in Actinomadura citrea

Class: Carotenoid biosynthesis. Proteins placed by automatic annotation (unreviewed entries).

Other members. Genes: BJ999_007130 (A0A7Y9GHZ0), BJ999_008007 (A0A7Y9GJY0), BJ999_005906 (A0A7Y9KFH1)
